Propanoate degradation in Actinomadura physcomitrii

Class: Organic acid metabolism. Proteins placed by automatic annotation (unreviewed entries).

Member: aconitate hydratase (EC 4.2.1.3). Genes: acnA (F8568_014910, A0A6I4MBM6), acnA (F8568_023715, A0A6I4MI41)
  citrate = D-threo-isocitrate [RHEA:10336]
Member: 3-isopropylmalate dehydratase (EC 4.2.1.33). Genes: leuC (F8568_003170, A0A6I4M0I3)
  (2R,3S)-3-isopropylmalate = (2S)-2-isopropylmalate [RHEA:32287]
